Organism: Camelus dromedarius. Proteins placed by automatic annotation (unreviewed entries).

Sub-pathway: L-glutamate from L-proline
Step 2 of 2: L-glutamate gamma-semialdehyde dehydrogenase (EC 1.2.1.88). Genes: Cadr_000013333 (A0A5N4DE40)
  L-glutamate 5-semialdehyde + NAD(+) + H2O = L-glutamate + NADH + 2 H(+) [RHEA:30235]

Pathway: L-proline degradation into L-glutamate (amino-acid degradation) in Camelus dromedarius.
